EMBL GEMs Kaistia soli DSM 19436: Energy Metabolism
Organism: Kaistia soli DSM 19436
3 reactions and 2 genes.
The model file names no subsystems; reactions are grouped by the subsystem or pathway that their identifiers have in BiGG, VMH, KEGG or MetaCyc, so a group may be only a fragment of its pathway.

1. Quinon:iron(III) oxidoreductase (FERIRDe)
   2 Fe3+ [extracellular space] + Ubiquinol [cytosol] => 2 Fe2+ [extracellular space] + 2 H+ [extracellular space] + Ubiquinone [cytosol]

2. NADH dehydrogenase (NADHDH)
   3 H+ [cytosol] + NADH [cytosol] + Ubiquinone [cytosol] => NAD+ [cytosol] + 2 H+ [extracellular space] + Ubiquinol [cytosol]
   Genes: WP_073054940.1

3. Succinate dehydrogenase cytochrome b (SUCD3)
   FADH2 + Ubiquinone => FAD + Ubiquinol  (cytosol)
   Genes: WP_073058427.1

Genes: WP_073054940.1, WP_073058427.1